Pathway: Polyketide sugar unit biosynthesis - Sphingobium xenophagum
KEGG pathway shyd00523
Organism: Sphingobium xenophagum (Prokaryotes > Bacteria > Alphaproteobacteria > Sphingobium)
The steps and any description are KEGG's general ones. This genome's genes are matched to them by orthology.
Class: Metabolism > Metabolism of terpenoids and polyketides

[dTDP-L-Rha biosynthesis, Glc-1P => dTDP-L-Rha (module M00793, complete in this genome)]
Step 1: D-Glucose 1-phosphate => dTDP-glucose. dTTP + D-Glucose 1-phosphate <=> Diphosphate + dTDP-glucose (R02328, EC 2.7.7.24). Catalysed by glucose-1-phosphate thymidylyltransferase: rfbA (CJD35_22160).
Step 2: dTDP-glucose => dTDP-4-oxo-6-deoxy-D-glucose. dTDP-glucose <=> dTDP-4-oxo-6-deoxy-D-glucose + H2O (R06513, EC 4.2.1.46). Catalysed by dTDP-glucose 4,6-dehydratase: rfbB (CJD35_22150).
Step 3: dTDP-4-oxo-6-deoxy-D-glucose <=> dTDP-4-dehydro-beta-L-rhamnose (R06514, EC 5.1.3.13). Catalysed by dTDP-4-dehydrorhamnose 3,5-epimerase: CJD35_11230, rfbC (CJD35_22145).
Step 4: dTDP-4-dehydro-beta-L-rhamnose => dTDP-L-rhamnose. dTDP-L-rhamnose + NADP+ <=> dTDP-4-dehydro-beta-L-rhamnose + NADPH + H+ (R02777, EC 1.1.1.133). Catalysed by dTDP-4-dehydrorhamnose reductase: rfbD (CJD35_22155).

[Compounds on the reference map, across all species]
D-Glucose 1-phosphate; dTDP-4-dehydro-beta-L-rhamnose; dTDP-glucose; dTDP-6-deoxy-beta-L-talose; dTDP-L-rhamnose; dTDP-4-amino-4,6-dideoxy-D-glucose; dTDP-D-glucuronate; dTDP-3,4-dioxo-2,6-dideoxy-D-glucose; dTDP-D-fucose; dTDP-4-dimethylamino-4,6-dideoxy-5-C-methyl-D-allose; dTDP-4-oxo-5-C-methyl-L-rhamnose; dTDP-4-amino-4,6-dideoxy-5-C-methyl-D-allose; dTDP-4-oxo-6-deoxy-D-glucose; dTDP-3-oxo-6-deoxy-D-glucose; dTDP-3-oxo-4,6-dideoxy-D-glucose; dTDP-3-amino-3,4,6-trideoxy-D-glucose; dTDP-D-desosamine; dTDP-6-deoxy-D-allose; dTDP-3-methyl-4-oxo-2,6-dideoxy-L-allose; dTDP-L-mycarose; Maltol; dTDP-L-megosamine; dTDP-L-olivose; dTDP-L-oleandrose; dTDP-4-oxo-2,6-dideoxy-D-glucose; dTDP-3-amino-3,6-dideoxy-D-glucose; dTDP-4-oxo-6-deoxy-D-allose; dTDP-4-oxo-2,6-dideoxy-L-mannose; dTDP-4-oxo-2,6-dideoxy-D-allose; dTDP-D-mycaminose; dTDP-3-amino-2,3,6-trideoxy-4-keto-D-glucose; dTDP-5-dimethyl-L-lyxose; dTDP-3-oxo-2,6-dideoxy-D-glucose; dTDP-2,6-dideoxy-D-kanosamine; dTDP-D-angolosamine; dTDP-4-oxo-2,3,6-trideoxy-D-glucose; dTDP-4-amino-2,3,4,6-tetradeoxy-D-glucose; dTDP-D-forosamine; dTDP-3-methyl-4-oxo-2,6-dideoxy-D-glucose; dTDP-3-amino-3,6-dideoxy-alpha-D-galactopyranose; dTDP-3-dimethylamino-3,6-dideoxy-alpha-D-galactopyranose; dTDP-3-dehydro-6-deoxy-alpha-D-galactopyranose; dTDP-3-acetamido-3,6-dideoxy-alpha-D-galactopyranose; dTDP-alpha-D-fucofuranose; dTDP-3-O-methyl-4-oxo-2,6-dideoxy-L-mannose; dTDP-3-N,N-dimethylamino-2,3,6-trideoxy-4-keto-D-glucose; dTDP-3-N,N-dimethylamino-4-oxo-2,3,6-trideoxy-L-allose; dTDP-4-hydroxyamino-4,6-dideoxy-alpha-D-glucose; dTDP-4-deoxy-4-thio-alpha-D-digitoxose; dTDP-3-O-methyl-beta-L-rhamnose; dTDP-4-oxo-alpha-D-xylose; dTDP-4-oxo-2-deoxy-alpha-D-pentos-2-ene; dTDP-4-oxo-2-deoxy-beta-L-xylose; dTDP-4-amino-2,4-dideoxy-beta-L-xylose; dTDP-4-methylamino-2,4-dideoxy-beta-L-xylose; dTDP-4-ethylamino-3-O-methyl-2,4-dideoxy-L-threo-pentopyranose; dTDP-3-methyl-4-oxo-alpha-D-ribopyranose; dTDP-madurosamine

[Modules complete in this genome]
* dTDP-L-Rha biosynthesis, Glc-1P => dTDP-L-Rha (M00793)

[Related pathways]
* Novobiocin biosynthesis; Amino sugar and nucleotide sugar metabolism; Streptomycin biosynthesis; Biosynthesis of enediyne antibiotics
